A KEGG organism pathway
Organism: Mycolicibacterium pallens (Prokaryotes > Bacteria > Actinomycetota > Mycolicibacterium)
Projected from a reference pathway through KEGG orthologs, so not all of it need apply to this organism.

[Interactions and regulation (reference wiring, genes placed by orthology)]
  K0O64_01000 [narL] induces expression of K0O64_13575 [narG], narH, narJ and narI.
  Orthophosphate is linked to K0O64_03630 [senX3] (relation type not given).
  K0O64_03630 [senX3] activates K0O64_03635 [regX3] by phosphorylation.
  K0O64_03635 [regX3] induces expression of pstS and K0O64_03630 [senX3].
  Potassium cation activates K0O64_23060 [kdpD].
  K0O64_23060 [kdpD] activates K0O64_23065 [kdpE] by phosphorylation.
  K0O64_23065 [kdpE] induces expression of kdpA, kdpB and K0O64_23055 [kdpC].
  K0O64_23605 [mprB] activates K0O64_23610 [mprA] by phosphorylation.
  K0O64_23610 [mprA] induces expression of K0O64_15045 [pepD]/K0O64_23600 [pepD].
  CO is linked to K0O64_11980 [devS]/K0O64_20840 [devS] (relation type not given).
  K0O64_11980 [devS]/K0O64_20840 [devS] activates K0O64_11865 [devR]/K0O64_20835 [devR]/K0O64_24085 [devR] by phosphorylation.
  Nitric oxide is linked to K0O64_11980 [devS]/K0O64_20840 [devS] (relation type not given).
  Oxygen is linked to K0O64_01300 [prrB]/K0O64_16080 [prrB]/K0O64_24165 [prrB] (relation type not given).
  K0O64_01300 [prrB]/K0O64_16080 [prrB]/K0O64_24165 [prrB] activates K0O64_01295 [prrA]/K0O64_24160 [prrA] by phosphorylation.
  K0O64_19220 [trcS] activates K0O64_19225 [trcR] by phosphorylation.
  K0O64_07510 [mtrB] activates mtrA by phosphorylation.
  mtrA induces expression of dnaA.
  K0O64_10335 [glnD] activates K0O64_10330 [glnB].
  Hydrogen is linked to the complex of K0O64_09730 [hupU] + K0O64_09735 [hupV] (relation type not given).

[Genes]
  K0O64_03630: sensor histidine kinase [K07768; EC 2.7.13.3]
  K0O64_03635: response regulator transcription factor [K07776]
  pstS (K0O64_25045): phosphate ABC transporter substrate-binding protein PstS [K02040]
  pstS (K0O64_29745): phosphate ABC transporter substrate-binding protein PstS [K02040]
  K0O64_22645: trypsin-like peptidase domain-containing protein [K04771; EC 3.4.21.107]
  K0O64_23060: sensor histidine kinase KdpD [K07646; EC 2.7.13.3]
  K0O64_23065: response regulator [K07667]
  kdpA (K0O64_23045): potassium-transporting ATPase subunit KdpA [K01546]
  kdpB (K0O64_23050): potassium-transporting ATPase subunit KdpB [K01547; EC 7.2.2.6]
  K0O64_23055: potassium-transporting ATPase subunit C [K01548]
  K0O64_17880: tripartite tricarboxylate transporter permease [K07793]
  K0O64_17885: tripartite tricarboxylate transporter TctB family protein [K07794]
  K0O64_17890: tripartite tricarboxylate transporter substrate binding protein [K07795]
  K0O64_13285: heme A synthase [K02259; EC 1.17.99.9]
  K0O64_23605: HAMP domain-containing histidine kinase [K07653; EC 2.7.13.3]
  K0O64_23610: response regulator transcription factor [K07669]
  K0O64_15045: trypsin-like peptidase domain-containing protein [K08372; EC 3.4.21.-]
  K0O64_23600: trypsin-like peptidase domain-containing protein [K08372; EC 3.4.21.-]
  K0O64_07510: HAMP domain-containing histidine kinase [K07654; EC 2.7.13.3]
  mtrA (K0O64_07505): two-component system response regulator MtrA [K07670]
  dnaA (K0O64_00005): chromosomal replication initiator protein DnaA [K02313]
  K0O64_01300: HAMP domain-containing histidine kinase [K07655; EC 2.7.13.3]
  K0O64_16080: HAMP domain-containing histidine kinase [K07655; EC 2.7.13.3]
  K0O64_24165: HAMP domain-containing histidine kinase [K07655; EC 2.7.13.3]
  K0O64_01295: response regulator transcription factor [K07671]
  K0O64_24160: response regulator transcription factor [K07671]
  K0O64_19220: HAMP domain-containing histidine kinase [K07656; EC 2.7.13.3]
  K0O64_19225: response regulator transcription factor [K07672]
  K0O64_09060: D-alanyl-D-alanine dipeptidase [K08641; EC 3.4.13.22]
  K0O64_28735: M15 family metallopeptidase [K07260; EC 3.4.17.14]
  K0O64_20605: CoA ester lyase [K01644; EC 4.1.3.34]
  K0O64_22615: CoA ester lyase [K01644; EC 4.1.3.34]
  K0O64_22565: NADP-dependent malic enzyme [K00027; EC 1.1.1.38]
  K0O64_01000: response regulator transcription factor [K07684]
  K0O64_13575: nitrate reductase subunit alpha [K00370; EC 1.7.5.1, 1.7.99.-]
  narH (K0O64_13580): nitrate reductase subunit beta [K00371; EC 1.7.5.1, 1.7.99.-]
  narI (K0O64_13590): respiratory nitrate reductase subunit gamma [K00374; EC 1.7.5.1, 1.7.99.-]
  narJ (K0O64_13585): nitrate reductase molybdenum cofactor assembly chaperone [K00373]
  K0O64_11980: GAF domain-containing protein [K07682; EC 2.7.13.3]
  K0O64_20840: GAF domain-containing sensor histidine kinase [K07682; EC 2.7.13.3]
  K0O64_11865: response regulator transcription factor [K07695]
  K0O64_20835: response regulator transcription factor [K07695]
  K0O64_24085: response regulator transcription factor [K07695]
  K0O64_26505: TadA family conjugal transfer-associated ATPase [K02283; EC 7.4.2.8]
  K0O64_26500: type II secretion system F family protein [K12510]
  K0O64_26495: type II secretion system F family protein [K12511]
  K0O64_10335: [protein-PII] uridylyltransferase [K00990; EC 2.7.7.59]
  K0O64_10330: P-II family nitrogen regulator [K04751]
  K0O64_10720: glutamine synthetase family protein [K01915; EC 6.3.1.2]
  K0O64_15810: glutamine synthetase family protein [K01915; EC 6.3.1.2]
  glnA (K0O64_18325): type I glutamate--ammonia ligase [K01915; EC 6.3.1.2]
  glnA (K0O64_18355): type I glutamate--ammonia ligase [K01915; EC 6.3.1.2]
  K0O64_18900: glutamine synthetase family protein [K01915; EC 6.3.1.2]
  glnT (K0O64_19375): type III glutamate--ammonia ligase [K01915; EC 6.3.1.2]
  K0O64_19760: glutamine synthetase III [K01915; EC 6.3.1.2]
  glnT (K0O64_26925): type III glutamate--ammonia ligase [K01915; EC 6.3.1.2]
  K0O64_07995: TIGR00366 family protein [K02106]
  K0O64_01620: acetyl-CoA C-acetyltransferase [K00626; EC 2.3.1.9]
  K0O64_05815: acetyl-CoA C-acetyltransferase [K00626; EC 2.3.1.9]
  K0O64_07020: thiolase family protein [K00626; EC 2.3.1.9]
  K0O64_15930: acetyl-CoA acetyltransferase [K00626; EC 2.3.1.9]
  K0O64_21315: acetyl-CoA C-acetyltransferase [K00626; EC 2.3.1.9]
  K0O64_21400: thiolase family protein [K00626; EC 2.3.1.9]
  K0O64_21600: thiolase family protein [K00626; EC 2.3.1.9]
  K0O64_21880: acetyl-CoA C-acetyltransferase [K00626; EC 2.3.1.9]
  K0O64_23710: acetyl-CoA acetyltransferase [K00626; EC 2.3.1.9]
  K0O64_24010: acetyl-CoA acetyltransferase [K00626; EC 2.3.1.9]
  K0O64_24475: acetyl-CoA C-acetyltransferase [K00626; EC 2.3.1.9]
  K0O64_24750: thiolase family protein [K00626; EC 2.3.1.9]
  K0O64_24810: acetyl-CoA C-acetyltransferase [K00626; EC 2.3.1.9]
  K0O64_25780: thiolase domain-containing protein [K00626; EC 2.3.1.9]
  K0O64_05395: cation:dicarboxylase symporter family transporter [K11103]
  K0O64_09730: hydrogenase [K23548; EC 1.12.99.6]
  K0O64_09735: nickel-dependent hydrogenase large subunit [K23549; EC 1.12.99.6]
  K0O64_09910: hydrogenase expression protein HypE [K06282; EC 1.12.99.6]
  K0O64_09905: nickel-dependent hydrogenase large subunit [K06281; EC 1.12.99.6]
  K0O64_28975: protein-glutamate O-methyltransferase CheR [K00575; EC 2.1.1.80]
  K0O64_11890: hydrogenase maturation protease [K03412; EC 3.1.1.61, 3.5.1.44]
  K0O64_28970: chemotaxis protein CheB [K03412; EC 3.1.1.61, 3.5.1.44]
  K0O64_00570: Crp/Fnr family transcriptional regulator [K10914]
  crp (K0O64_26570): cAMP-activated global transcriptional regulator CRP [K10914]
  K0O64_17585: cytochrome ubiquinol oxidase subunit I [K00425; EC 7.1.1.7]
  cydB (K0O64_17590): cytochrome d ubiquinol oxidase subunit II [K00426; EC 7.1.1.7]
  K0O64_04755: low molecular weight phosphatase family protein [K25307; EC 3.1.3.48]
  K0O64_18455: low molecular weight phosphotyrosine protein phosphatase [K25307; EC 3.1.3.48]
  K0O64_01420: glycoside hydrolase family 6 protein [K01179; EC 3.2.1.4]
  K0O64_02845: glycoside hydrolase family 6 protein [K01179; EC 3.2.1.4]

Name of this pathway: Two-component system - Mycolicibacterium pallens
KEGG pathway mpae02020
Class: Environmental Information Processing > Signal transduction
